One subsystem of AGORA2 Bacteroides fragilis str DS 208, a genome-scale metabolic model of Bacteroides fragilis str DS 208, version 2.01: 4 reactions and 3 genes.

- Dimethylallyl diphosphate + Isopentenyl diphosphate -> Geranyl diphosphate + Diphosphate in the cytosol. Dimethylallyltranstransferase (EC 2.5.1.1), encoded by unknown gene and M072_RS04945 and unknown genes. Rhea 22411; KEGG R01658; MetaNetX MNXR97512.
- Geranyl diphosphate + Isopentenyl diphosphate -> Farnesyl diphosphate + Diphosphate in the cytosol. Geranyltranstransferase (EC 2.5.1.10), encoded by unknown genes and M072_RS04945 and unknown gene. Rhea 19364; KEGG R02003; MetaNetX MNXR99634.
- Farnesyl diphosphate + Isopentenyl diphosphate -> 2-trans,6-trans,10-trans-geranylgeranyl diphosphate(3-) + Diphosphate in the cytosol. Farnesyltranstransferase (EC 2.5.1.29), encoded by M072_RS04945. MetaNetX MNXR55435.
- Farnesyl diphosphate + Isopentenyl diphosphate -> Diphosphate + trans,trans,cis-Geranylgeranyl diphosphate in the cytosol. Farnesyltranstransferase (Trans, Trans, Cis-Geranylgeranyl Diphosphate-Generating) (EC 2.5.1.-), encoded by M072_RS18030 or M072_RS19565. MetaNetX MNXR99666.

Subsystem: Cholesterol metabolism